Organism: Anthoceros agrestis
Source: MapMan bin assignment (PLAZA 5.0)

Genes assigned to this bin (2):
- AagrBONN_evm.TU.Sc2ySwM_344.4808
- AagrBONN_evm.TU.Sc2ySwM_117.3934

MapMan bin: Carbohydrate metabolism > sucrose metabolism > biosynthesis > sucrose-phosphate phosphatase
Identifier: 3.1.2.8
Parent bin: Carbohydrate metabolism > sucrose metabolism > biosynthesis
